Guanine degradation in Acanthopleuribacter pedis

Class: Purine metabolism. Proteins placed by automatic annotation (unreviewed entries).

Sub-pathway: xanthine from guanine
Step 1 of 1: guanine deaminase (EC 3.5.4.3). Genes: guaD (J3U88_26560, A0A8J7U5U0)
  guanine + H2O + H(+) = xanthine + NH4(+) [RHEA:14665]
